One subsystem of Frankia_sp._Ccl3_SEED_model (yw595/SEED), a genome-scale metabolic model of Frankia sp.: 18 reactions and 21 genes.

reaction | equation | compartment | EC | gene rule | PMID
5-methyltetrahydrofolate:NAD+ oxidoreductase | NAD + 5-Methyltetrahydrofolate ⇌ NADH + H+ + 5-10-Methylenetetrahydrofolate | cytosol | 1.5.1.20 | (peg.1371) or (peg.2286) | -
5-methyltetrahydrofolate:NADP+ oxidoreductase | NADP + 5-Methyltetrahydrofolate ⇌ NADPH + H+ + 5-10-Methylenetetrahydrofolate | cytosol | 1.5.1.20 | (peg.1371) or (peg.2286) | -
S-Adenosyl-L-homocysteine hydrolase | H2O + S-Adenosyl-homocysteine ⇌ Homocysteine + Adenosine | cytosol | 3.3.1.1 | (peg.3840) or (peg.4045 and peg.4046) or (peg.4405) | -
O-Acetyl-L-homoserine acetate-lyase (adding methanethiol) | H2S2O3 + O-Acetyl-L-homoserine + trdrd ⇌ Acetate + Sulfite + Homocysteine + trdox | cytosol | 2.5.1.49 | (peg.1977) or (peg.2793) | -
cysteine synthase (Thiosulfate) | H2S2O3 + O-Acetyl-L-serine + trdrd ⇌ Acetate + Sulfite + L-Cysteine + trdox | cytosol | 4.2.99.8 | peg.2399 | -
L-Cysteine L-homocysteine-lyase (deaminating) | H2O + L-Cysteine → NH3 + Pyruvate + H2S | cytosol | 4.4.1.1 | peg.366 | -
O-Acetyl-L-homoserine acetate-lyase (adding methanethiol) | H2S + O-Acetyl-L-homoserine → Acetate + H+ + Homocysteine | cytosol | 2.5.1.49 | (peg.1977) or (peg.2793) | -
5-Methyltetrahydrofolate:L-homocysteine S-methyltransferase | Homocysteine + 5-Methyltetrahydrofolate ⇌ L-Methionine + Tetrahydrofolate | cytosol | 2.1.1.14 | peg.111 | -
ATP:L-methione S-adenosyltransferase | H2O + ATP + L-Methionine → Phosphate + PPi + S-Adenosyl-L-methionine | cytosol | 2.5.1.6 | (peg.2955) or (peg.3154) | -
L-Serine hydro-lyase (adding homocysteine) | L-Serine + Homocysteine ⇌ H2O + Cystathionine | cytosol | 4.2.1.22 | peg.367 | -
L-Cystathionine Lysteine-lyase (deaminating) | H2O + Cystathionine → NH3 + L-Cysteine + 2-Oxobutyrate | cytosol | 4.4.1.1 | peg.366 | -
O-Succinyl-L-homoserine succinate-lyase (adding cysteine) | H2S + O-Succinyl-L-homoserine ⇌ Succinate + H+ + Homocysteine | cytosol | 2.5.1.48 | (peg.1977) or (peg.2793) | -
O3-Acetyl-L-serine acetate-lyase (adding hydrogen sulfide) | H2S + O-Acetyl-L-serine → Acetate + H+ + L-Cysteine | cytosol | 2.5.1.65 | peg.2399 | -
L-Homoserine:NADP+ oxidoreductase | NADP + L-Homoserine ⇌ NADPH + H+ + L-Aspartate4-semialdehyde | cytosol | 1.1.1.3 | peg.3682 | -
serine O-acetyltransferase | Acetyl-CoA + L-Serine → CoA + O-Acetyl-L-serine | cytosol | 2.3.1.30 | (peg.2398) or (peg.3897) | -
ATP:L-homoserine O-phosphotransferase | ATP + L-Homoserine ⇌ ADP + O-Phospho-L-homoserine | cytosol | 2.7.1.39 | (peg.3383) or (peg.3680) | -
Acetyl-CoA:L-homoserine O-acetyltransferase | Acetyl-CoA + L-Homoserine → CoA + O-Acetyl-L-homoserine | cytosol | 2.3.1.31 | peg.2794 | -
Succinyl-CoA:L-homoserine O-succinyltransferase | Succinyl-CoA + L-Homoserine → CoA + O-Succinyl-L-homoserine | cytosol | 2.3.1.46 | peg.1980 | -

Subsystem: Methionine Biosynthesis